A KEGG organism pathway
Organism: Acaryochloris sp. 'Moss Beach' (Prokaryotes > Bacteria > Cyanobacteriota > Acaryochloris)
Genes are placed on KEGG's reference pathway by orthology. The organism may not use every step.

Reactions
1D-myo-Inositol 3-phosphate => myo-Inositol. 1D-myo-Inositol 3-phosphate + H2O <=> myo-Inositol + Orthophosphate (R01187, EC 3.1.3.25). Catalysed by myo-inositol-1(or 4)-monophosphatase: HRE53_16435, HRE53_23280.
Inositol 1-phosphate => myo-Inositol. Inositol 1-phosphate + H2O <=> myo-Inositol + Orthophosphate (R01185, EC 3.1.3.25). Catalysed by myo-inositol-1(or 4)-monophosphatase: HRE53_16435, HRE53_23280.
Glycerone phosphate => D-Glyceraldehyde 3-phosphate. D-Glyceraldehyde 3-phosphate <=> Glycerone phosphate (R01015, EC 5.3.1.1). Catalysed by triosephosphate isomerase (TIM): HRE53_18065.
myo-Inositol 4-phosphate => myo-Inositol. myo-Inositol 4-phosphate + H2O <=> myo-Inositol + Orthophosphate (R01186, EC 3.1.3.25). Catalysed by myo-inositol-1(or 4)-monophosphatase: HRE53_16435, HRE53_23280.
D-Glucose 6-phosphate <=> 1D-myo-Inositol 3-phosphate (R07324, EC 5.5.1.4). Catalysed by myo-inositol-1-phosphate synthase: HRE53_00475.

The pathway described above: Inositol phosphate metabolism - Acaryochloris sp. 'Moss Beach'
KEGG pathway acam00562
Class: Metabolism > Carbohydrate metabolism
